Organism: Trichinella nativa. Proteins placed by automatic annotation (unreviewed entries).

Member: deoxyhypusine monooxygenase (EC 1.14.99.29). Genes: tag-242 (T02_744, A0A0V1LB36)
  [eIF5A protein]-deoxyhypusine + AH2 + O2 = [eIF5A protein]-hypusine + A + H2O [RHEA:14101]

Pathway: eIF5A hypusination (protein modification) in Trichinella nativa.
